MapMan bin: Cell cycle organisation > germline development > gamete fusion > gamete adhesion factor (GEX2)
Species: Asparagus officinalis
Database: MapMan bin assignment (PLAZA 5.0)
Identifier: 13.7.2.3
Parent bin: Cell cycle organisation > germline development > gamete fusion

Genes assigned to this bin (1):
- evm.TU.AsparagusV1_05.2582.V1.1
